Glycine cleavage in Dysgonomonas HDW5A

Genome GCF_011299555.1 (Bacteroidota); 5 of 5 orthologous groups present.

- GcvP1, Glycine cleavage system protein P (pyridoxal-binding), N-terminal domain (COG0403; EC 1.4.4.2): G7050_RS00565 (WP_166109651.1, 445 aa)
- GcvP2, Glycine cleavage system protein P (pyridoxal-binding), C-terminal domain (COG1003; EC 1.4.4.2): G7050_RS00560 (WP_166109648.1, 484 aa)
- GcvT, Glycine cleavage system protein T (aminomethyltransferase) (COG0404; EC 2.1.2.10): G7050_RS00575 (WP_166109657.1, 363 aa)
- GcvH, Glycine cleavage system protein H (lipoate-binding) (COG0509): G7050_RS00570 (WP_166109654.1, 125 aa)
- Lpd, Dihydrolipoyl dehydrogenase (COG1249; EC 1.8.1.4): G7050_RS00555 (WP_166109646.1, 451 aa)
